Organism: Sinorhizobium saheli. Proteins placed by automatic annotation (unreviewed entries).

Sub-pathway: L-ornithine and urea from L-arginine
Step 1 of 1: arginase (EC 3.5.3.1). Genes: ATB98_15510 (A0A178Y7U1), ATB98_11600 (A0A178YDW1)
  L-arginine + H2O = urea + L-ornithine [RHEA:20569]

Pathway: urea cycle (nitrogen metabolism) in Sinorhizobium saheli.
